L-lysine degradation via saccharopine pathway in Undibacterium pigrum

Class: Amino-acid degradation. Proteins placed by automatic annotation (unreviewed entries).

Sub-pathway: glutaryl-CoA from L-lysine
Step 6 of 6: dihydrolipoyllysine-residue succinyltransferase (EC 2.3.1.61). Genes: DFR42_101878 (A0A318JE78)
  N(6)-[(R)-dihydrolipoyl]-L-lysyl-[protein] + succinyl-CoA = N(6)-[(R)-S(8)-succinyldihydrolipoyl]-L-lysyl-[protein] + CoA [RHEA:15213]
